# Exopolysaccharide biosynthesis - Sinorhizobium sojae
KEGG pathway esj00543
Organism: Sinorhizobium sojae (Prokaryotes > Bacteria > Alphaproteobacteria > Sinorhizobium)
Derived from the reference map by orthology, which does not show that the pathway is active here.
Class: Metabolism > Glycan biosynthesis and metabolism

[Genes]
SJ05684_b43720: Glycosyltransferase [K16703; EC 2.4.-.-]
SJ05684_b43700: Polysaccharide pyruvyl transferase [K16710]
SJ05684_c13270: Serine acetyltransferase [K00640; EC 2.3.1.30]
SJ05684_b48340: Undecaprenyl-phosphate galactosephosphotransferase [K16566]
SJ05684_b49920: Undecaprenyl-phosphate galactosephosphotransferase [K16566]
SJ05684_b48280: hypothetical protein [K16557; EC 2.4.-.-]
SJ05684_b48290: hypothetical protein [K16558; EC 2.-.-.-]
SJ05684_b48270: Glucosyl-3-phosphoglycerate synthase [K16556; EC 2.4.-.-]
SJ05684_b48370: Exopolysaccharide production protein ExoZ [K16568]
SJ05684_b48260: hypothetical protein [K16555; EC 2.4.-.-]
SJ05684_b48320: hypothetical protein [K16564; EC 2.4.-.-]
